Gut microbiome atlas model msp_0751: Phenylalanine, tyrosine and tryptophan biosynthesis
Organism: unclassified Christensenellaceae-Catabacteriaceae (metagenomic species pangenome msp_0751)
11 reactions.
The model file names no subsystems; reactions are grouped by the subsystem or pathway that their identifiers have in BiGG, VMH, KEGG or MetaCyc, so a group may be only a fragment of its pathway.

- H+ + Pretyrosine -> H2O + CO2 + L-Phenylalanine in the cytosol. L-Arogenate hydro-lyase (decarboxylating) (EC 4.2.1.51, 4.2.1.91), no gene assigned.
- H2O + Phosphoenolpyruvate + D-Erythrose4-phosphate -> Phosphate + H+ + DAHP in the cytosol. Phosphoenolpyruvate:D-erythrose-4-phosphate (EC 2.5.1.54, 4.1.2.15), no gene assigned.
- DAHP -> Phosphate + H+ + 5-Dehydroquinate in the cytosol. 2-Dehydro-3-deoxy-D-arabino-heptonate 7-phosphate phosphate-lyase (EC 4.2.3.4, 4.6.1.3), no gene assigned.
- 5-Dehydroquinate -> H2O + 3-Dehydroshikimate in the cytosol. 3-Dehydroquinate hydro-lyase (EC 4.2.1.10), no gene assigned.
- NADP + Shikimate <-> NADPH + H+ + 3-Dehydroshikimate in the cytosol. Shikimate:NADP+ 5-oxidoreductase (EC 1.1.1.25, 1.1.1.282), no gene assigned.
- ATP + Shikimate -> ADP + 3-phosphoshikimate in the cytosol. ATP:shikimate 3-phosphotransferase (EC 2.7.1.71), no gene assigned.
- Phosphoenolpyruvate + 3-phosphoshikimate <-> Phosphate + H+ + 5-O--1-Carboxyvinyl-3-phosphoshikimate in the cytosol. Phosphoenolpyruvate:3-phosphoshikimate (EC 2.5.1.19), no gene assigned.
- 5-O--1-Carboxyvinyl-3-phosphoshikimate -> Phosphate + H+ + Chorismate in the cytosol. 5-O-(1-Carboxyvinyl)-3-phosphoshikimate phosphate-lyase (EC 4.2.3.5), no gene assigned.
- Chorismate -> Prephenate in the cytosol. Chorismate pyruvatemutase (EC 5.4.99.5), no gene assigned.
- H+ + Prephenate -> H2O + CO2 + Phenylpyruvate in the cytosol. Prephenate hydro-lyase (decarboxylating) (EC 4.2.1.51, 4.2.1.91), no gene assigned.
- NAD + Prephenate -> NADH + CO2 + p-hydroxyphenylpyruvate in the cytosol. Prephenate:NAD+ oxidoreductase(decarboxylating) (EC 1.3.1.12, 1.3.1.43, 1.3.1.52), no gene assigned.